Organism: Capsella grandiflora
Source: PlantRegMap
Method: promoter motif matches that lie in conserved elements or pass the FunTFBS conservation filter

Targets with a functional binding site (FunTFBS) (38):
Cagra.0062s0027, Cagra.0090s0002, Cagra.0090s0019, Cagra.0090s0020, Cagra.0239s0015, Cagra.0342s0054, Cagra.0609s0005, Cagra.0612s0095, Cagra.0716s0032, Cagra.0799s0047, Cagra.0844s0040, Cagra.0946s0003, Cagra.11598s0001, Cagra.1226s0086, Cagra.1232s0017, Cagra.1361s0047, Cagra.1365s0094, Cagra.1508s0051, Cagra.1508s0052, Cagra.1772s0025, Cagra.1961s0037, Cagra.1961s0038, Cagra.23907s0015, Cagra.2552s0008, Cagra.2636s0010,
Cagra.2636s0011, Cagra.2849s0011, Cagra.2849s0012, Cagra.2991s0010, Cagra.3356s0053, Cagra.4237s0016, Cagra.4237s0017, Cagra.4824s0003, Cagra.6011s0020, Cagra.6357s0007, Cagra.6777s0003, Cagra.6942s0035, Cagra.8942s0003

Targets with a motif in a conserved element (133):
Cagra.0001s0004, Cagra.0007s0070, Cagra.0007s0071, Cagra.0053s0011, Cagra.0053s0015, Cagra.0062s0026, Cagra.0062s0036, Cagra.0083s0002, Cagra.0083s0003, Cagra.0084s0045, Cagra.0084s0046, Cagra.0084s0072, Cagra.0084s0073, Cagra.0096s0068, Cagra.0096s0089, Cagra.0096s0090, Cagra.0104s0026, Cagra.0167s0002, Cagra.0167s0003, Cagra.0173s0004, Cagra.0202s0039, Cagra.0239s0010, Cagra.0239s0011, Cagra.0342s0008, Cagra.0342s0009,
Cagra.0342s0028, Cagra.0345s0001, Cagra.0402s0074, Cagra.0410s0013, Cagra.0434s0047, Cagra.0456s0004, Cagra.0483s0058, Cagra.0483s0059, Cagra.0493s0012, Cagra.0495s0063, Cagra.0537s0019, Cagra.0537s0020, Cagra.0551s0031, Cagra.0551s0032, Cagra.0558s0013, Cagra.0568s0134, Cagra.0568s0158, Cagra.0594s0008, Cagra.0596s0016, Cagra.0664s0041, Cagra.0686s0004, Cagra.0686s0029, Cagra.0701s0028, Cagra.0753s0022, Cagra.0807s0002,
Cagra.0812s0009, Cagra.10291s0002, Cagra.10510s0007, Cagra.1125s0012, Cagra.1189s0025, Cagra.1189s0027, Cagra.1194s0050, Cagra.1201s0003, Cagra.1220s0006, Cagra.1225s0025, Cagra.1249s0007, Cagra.1336s0013, Cagra.1383s0018, Cagra.1383s0019, Cagra.1415s0013, Cagra.1597s0004, Cagra.1642s0054, Cagra.1655s0030, Cagra.1671s0075, Cagra.1671s0087, Cagra.1671s0242, Cagra.1671s0282, Cagra.1695s0033, Cagra.1744s0020, Cagra.1850s0004,
Cagra.1889s0012, Cagra.1889s0013, Cagra.1957s0007, Cagra.1961s0053, Cagra.1968s0091, Cagra.2093s0008, Cagra.2231s0013, Cagra.2248s0003, Cagra.2252s0010, Cagra.2252s0016, Cagra.22718s0003, Cagra.2315s0010, Cagra.2350s0102, Cagra.2387s0007, Cagra.2494s0006, Cagra.2515s0047, Cagra.2636s0024, Cagra.2637s0012, Cagra.2637s0013, Cagra.2662s0010, Cagra.3217s0005, Cagra.3346s0011, Cagra.3356s0041, Cagra.3356s0046, Cagra.3356s0047,
Cagra.3373s0050, Cagra.3374s0001, Cagra.3434s0001, Cagra.3527s0012, Cagra.3527s0017, Cagra.3528s0008, Cagra.3675s0007, Cagra.3706s0004, Cagra.4006s0023, Cagra.4006s0024, Cagra.4093s0022, Cagra.4138s0028, Cagra.4306s0003, Cagra.4395s0018, Cagra.4586s0007, Cagra.4909s0004, Cagra.5118s0024, Cagra.5120s0005, Cagra.5414s0010, Cagra.5996s0003, Cagra.6160s0029, Cagra.6263s0002, Cagra.6745s0002, Cagra.6745s0008, Cagra.6777s0012,
Cagra.6845s0005, Cagra.6994s0002, Cagra.8164s0009, Cagra.8477s0008, Cagra.8551s0006, Cagra.8563s0005, Cagra.9380s0003, Cagra.9536s0003

Regulon: Cagra.1968s0070 targets
